flavin biosynthesis I (bacteria and plants)

Organism: Ostreococcus lucimarinus
Source: OlucimarinusCyc enzyme list, placed on PMN pathways by enzyme name (computationally predicted pathway/genome database)

Identifier: RIBOSYN2-PWY
Synonyms: riboflavin, FMN and FAD biosynthesis; vitamin B2 biosynthesis
Pathway class: Flavin Biosynthesis
Evidence in the reference record: experimental

Summary (from the reference record of this pathway):
General background: Riboflavin (vitamin B2) is produced exclusively in microorganisms and plants and has to be taken up by humans through their diet. In addition, a large amount of riboflavin is manufactured biotechnically to satisfy the need for this vitamin in human and animal nutrition and as a food colorant [PMID 16010344]. Riboflavin is the precursor for the flavocoenzymes FMN and FAD which constitute essential cofactors in crucial life processes in all organisms such as electron transport, photosynthesis, fatty acid oxidation and vitamin metabolism [PMID 16183635]. About the pathway: The biosynthesis of riboflavin is fed by two branches and is built from one molecule of GTP and two molecules of ribulose 5-phosphate. The first committed step in the pathway is catalyzed by GTP cyclohydrolase II which is a bifunctional enzyme also expressing 3,4-dihydroxy-2-butanone 4-phosphate synthase activity. Therefore the enzyme catalyzes the first steps in both branches, i.e. the formation of the pyrimidine and of the carbohydrate from GTP and ribulose-5-phosphate, respectively [PMID 7642114] [PMID 10783978]. The deamination of the reaction product 2,5-diamino-6-ribosylamino-4(3H)-pyrimidinone 5'-phosphate to form 5-amino-6-ribosylamino-2,4(1H,3H)-pyrimidinedione 5'-phosphate is carried out by diaminohydroxyphosphoribosylaminopyrimidine deaminase which activity has been demonstrated in Arabidopsis thaliana [PMID 15208317]. The further metabolization to 5-amino-6-ribitylamino-2,4(1H,3H)-pyrimidinedione occurs by the consecutive action of a reductase and a phosphatase which both have not yet been identified in Arabidopsis. The condensation of that pyrimidine derivative with 3,4-dihydroxy-2-butanone-4-phosphate (from the ribulose 5-phosphate branch) to afford 6,7-dimethyl-8-ribityllumazine is carried out by 6,7-dimethyl-8-ribityllumazine (DMRL) synthase [PMID 10419541], an enzyme with a complex structure of 60 identical 16.5-kDa subunits [PMID 10595538]. The following dismutation of 6,7-dimethyl-8-ribityllumazine to form riboflavin is catalyzed by riboflavin synthase. The dismutation side-product 5-amino-6-ribitylamino-2,4(1H,3H)-pyrimidinedione is than recycled and fed back to the riboflavin biosynthetic route [PMID 15927885]. Beyond the scope of riboflavin biosynthesis the formation of the flavocoenzymes FMN and FAD is catalyzed by two phosphotransferases, i.e. riboflavin kinase and FMN adenylyltransferase, respectively. The former enzyme has been identified and characterized in Arabidopsis actually demonstrating the bifunctional nature of the enzyme as riboflavin synthase/FMN hydrolase [PMID 16183635].

Reactions in order:
1. 4 H2O + GTP => 3 H+ + 2 phosphate + 2,5-diamino-6-(5-phospho-D-ribosylamino)pyrimidin-4(3H)-one + formate (EC 3.5.4.25; GTP-CYCLOHYDRO-II-RXN)
   enzyme: GTP cyclohydrolase II, encoded by OST_08_007_087, FGENESH1_PG.C_CHR_6000055
2. H+ + H2O + 2,5-diamino-6-(5-phospho-D-ribosylamino)pyrimidin-4(3H)-one => 5-amino-6-(5-phospho-D-ribosylamino)uracil + ammonium (EC 3.5.4.26; RIBOFLAVINSYNDEAM-RXN)
   enzyme: diaminohydroxyphosphoribosylaminopyrimidine deaminase, encoded by EUGENE.1500010076, EUGENE.0400010401, EUGENE.0300010329, GWEUK.11.232.1
3. 5-amino-6-(5-phospho-D-ribosylamino)uracil + NADPH + H+ => 5-amino-6-(5-phospho-D-ribitylamino)uracil + NADP+ (EC 1.1.1.193; RIBOFLAVINSYNREDUC-RXN)
   enzyme: 5-amino-6-(5-phosphoribosylamino)uracil reductase, encoded by E_GWEUK.7.472.1, E_GWEUK.7.227.1
4. 5-amino-6-(5-phospho-D-ribitylamino)uracil + H2O => 5-amino-6-(D-ribitylamino)uracil + phosphate (EC 3.1.3.104; RIBOPHOSPHAT-RXN)
   enzyme: 5-amino-6-(5-phospho-D-ribitylamino)uracil phosphatase, encoded by GWEUK.2.308.1, EUGENE1.1.0200011890
5. D-ribulose 5-phosphate => H+ + formate + 1-deoxy-L-glycero-tetrulose 4-phosphate (EC 4.1.99.12; DIOHBUTANONEPSYN-RXN)
   no enzyme is linked to this step in the database
6. 5-amino-6-(D-ribitylamino)uracil + 1-deoxy-L-glycero-tetrulose 4-phosphate => H+ + 6,7-dimethyl-8-(1-D-ribityl)lumazine + phosphate + 2 H2O (EC 2.5.1.78; LUMAZINESYN-RXN)
   enzyme: 6,7-dimethyl-8-ribityllumazine synthase, encoded by GWEUK.20.441.1
   follows step 4
7. H+ + 2 6,7-dimethyl-8-(1-D-ribityl)lumazine => 5-amino-6-(D-ribitylamino)uracil + riboflavin (EC 2.5.1.9; RIBOFLAVIN-SYN-RXN)
   enzyme: riboflavin synthase, encoded by GWEUK.7.444.1
8. ATP + riboflavin => FMN + ADP + H+ (EC 2.7.1.26; RIBOFLAVINKIN-RXN)
   enzyme: riboflavin kinase, encoded by GWEUK.1.782.1, EUGENE.0100010604
9. FMN + ATP + H+ <=> FAD + diphosphate (EC 2.7.7.2; FADSYN-RXN)
   enzyme: FMN adenylyltransferase, encoded by GWEUK.8.315.1

Genes (15): OST_08_007_087, FGENESH1_PG.C_CHR_6000055, EUGENE.1500010076, EUGENE.0400010401, EUGENE.0300010329, GWEUK.11.232.1, E_GWEUK.7.472.1, E_GWEUK.7.227.1, GWEUK.2.308.1, EUGENE1.1.0200011890, GWEUK.20.441.1, GWEUK.7.444.1, GWEUK.1.782.1, EUGENE.0100010604, GWEUK.8.315.1
